MapMan bin: Multi-process regulation > phosphatidylinositol and inositol phosphate system > biosynthesis > phosphatidylinositol kinase activities > phosphatidylinositol 4-phosphate 5-kinase (PIP5K)
Species: Setaria viridis
Database: MapMan bin assignment (PLAZA 5.0)
Identifier: 27.5.1.4.3
Parent bin: Multi-process regulation > phosphatidylinositol and inositol phosphate system > biosynthesis > phosphatidylinositol kinase activities

Genes assigned to this bin (9):
- LOC117833229 (phosphatidylinositol 4-phosphate 5-kinase 6)
- LOC117835709 (phosphatidylinositol 4-phosphate 5-kinase 4)
- LOC117835881 (phosphatidylinositol 4-phosphate 5-kinase 2)
- LOC117836151 (phosphatidylinositol 4-phosphate 5-kinase 1)
- LOC117838306 (phosphatidylinositol 4-phosphate 5-kinase 9)
- LOC117838968 (phosphatidylinositol 4-phosphate 5-kinase 1)
- LOC117845716 (phosphatidylinositol 4-phosphate 5-kinase 6)
- LOC117853125 (phosphatidylinositol 4-phosphate 5-kinase 9)
- LOC140221399 (phosphatidylinositol 4-phosphate 5-kinase 6-like)
